Organism: Rattus norvegicus (translated from human by orthology)

Regulation collected from pathway and interaction resources:
- Phosphorylation at Thr330 by F7FJ32 [HPRD, KEA, PhosphoSite, REACH, RLIMS-P, SIGNOR, Sparser, phosphoELM; PMID 15461589, 20438703, 26500492]; Sgk1 [SIGNOR; PMID 15461589]; Sgk2 [HPRD, KEA, PhosphoSite, phosphoELM; PMID 15461589]; Sgk3 [HPRD, KEA, PhosphoSite, phosphoELM; PMID 15461589]
- Phosphorylation at Ser332 by F7FJ32 [HPRD, KEA, PhosphoSite, REACH, RLIMS-P, SIGNOR, Sparser, phosphoELM; PMID 15461589, 20438703, 26500492]; Sgk1 [SIGNOR; PMID 15461589]; Sgk2 [HPRD, KEA, PhosphoSite, phosphoELM; PMID 15461589]; Sgk3 [HPRD, KEA, PhosphoSite, phosphoELM; PMID 15461589]; Akt1 [HPRD, PhosphoSite, phosphoELM]; Prkcq [PhosphoSite]; Rps6ka1 [HPRD, PhosphoSite, phosphoELM]; Rps6kb1 [HPRD, PhosphoSite, phosphoELM]
- Phosphorylation at Ser346 by F7FJ32 [HPRD, PhosphoSite, phosphoELM]
- Phosphorylation at Thr348 by F7FJ32 [HPRD, KEA, PhosphoSite, REACH, SIGNOR, Sparser, phosphoELM; PMID 15461589, 20438703]; Sgk1 [SIGNOR; PMID 15461589]; Sgk2 [HPRD, KEA, PhosphoSite, phosphoELM; PMID 15461589]; Sgk3 [HPRD, KEA, PhosphoSite, phosphoELM; PMID 15461589]; Akt1 [HPRD, PhosphoSite, phosphoELM]
- Phosphorylation at Ser350 by Rps6ka1 [HPRD, PhosphoSite, Sparser, phosphoELM; PMID 20438703]; Rps6kb1 [HPRD, PhosphoSite, phosphoELM]

Target: Ndrg2
Identifier: Q8VBU2
Protein name: Protein NDRG2